Dimethylallyl diphosphate biosynthesis in Leifsonia aquatica

Class: Isoprenoid biosynthesis. Proteins placed by automatic annotation (unreviewed entries).

Sub-pathway: dimethylallyl diphosphate from (2E)-4-hydroxy-3-methylbutenyl diphosphate
Step 1 of 1: 4-hydroxy-3-methylbut-2-enyl diphosphate reductase (EC 1.17.7.4). Genes: ispH (FHX33_001705, A0A7W4UVH2)
  dimethylallyl diphosphate + 2 oxidized [2Fe-2S]-[ferredoxin] + H2O = (2E)-4-hydroxy-3-methylbut-2-enyl diphosphate + 2 reduced [2Fe-2S]-[ferredoxin] + 2 H(+) [RHEA:24825]
  isopentenyl diphosphate + 2 oxidized [2Fe-2S]-[ferredoxin] + H2O = (2E)-4-hydroxy-3-methylbut-2-enyl diphosphate + 2 reduced [2Fe-2S]-[ferredoxin] + 2 H(+) [RHEA:24488]

Sub-pathway: dimethylallyl diphosphate from isopentenyl diphosphate
Step 1 of 1: isopentenyl-diphosphate Delta-isomerase (EC 5.3.3.2). Genes: idi (FHX33_003649, A0A7W4YJY1)
  isopentenyl diphosphate = dimethylallyl diphosphate [RHEA:23284]
